L-lysine degradation via saccharopine pathway in Methylorubrum rhodinum

Class: Amino-acid degradation. Proteins placed by automatic annotation (unreviewed entries).

Sub-pathway: glutaryl-CoA from L-lysine
Step 6 of 6: dihydrolipoyllysine-residue succinyltransferase (EC 2.3.1.61). Genes: HNR00_000511 (A0A840ZF66)
  N(6)-[(R)-dihydrolipoyl]-L-lysyl-[protein] + succinyl-CoA = N(6)-[(R)-S(8)-succinyldihydrolipoyl]-L-lysyl-[protein] + CoA [RHEA:15213]
